# Ubiquinone and other terpenoid-quinone biosynthesis - Novilysobacter ciconiae
KEGG pathway lcic00130
Organism: Novilysobacter ciconiae (Prokaryotes > Bacteria > other Gammaproteobacteria > Novilysobacter)
Projected from a reference pathway through KEGG orthologs, so not all of it need apply to this organism.
Only part of this genome's gene assignments is listed here.
Class: Metabolism > Metabolism of cofactors and vitamins

[Ubiquinone biosynthesis, prokaryotes, chorismate (+ polyprenyl-PP) => ubiquinol (module M00117, partly present)]
(1) Chorismate <=> 4-Hydroxybenzoate. 4-Hydroxybenzoate + Pyruvate <=> Chorismate (R01302, EC 4.1.3.40). Catalysed by chorismate lyase / 3-hydroxybenzoate synthase: INQ41_00570.
(2) 4-Hydroxybenzoate + all-trans-Polyprenyl diphosphate => 4-Hydroxy-3-polyprenylbenzoate. all-trans-Polyprenyl diphosphate + 4-Hydroxybenzoate <=> 4-Hydroxy-3-polyprenylbenzoate + Diphosphate (R05000, EC 2.5.1.39). Catalysed by 4-hydroxybenzoate polyprenyltransferase: ubiA (INQ41_12630).
(3) 4-Hydroxy-3-polyprenylbenzoate => 2-Polyprenylphenol. Reaction R04985.
(4) 2-Polyprenylphenol => 2-Polyprenyl-6-hydroxyphenol. Reaction R08768.
(5) 2-Polyprenyl-6-hydroxyphenol => 2-Polyprenyl-6-methoxyphenol. 2-Polyprenyl-6-hydroxyphenol + S-Adenosyl-L-methionine <=> 2-Polyprenyl-6-methoxyphenol + S-Adenosyl-L-homocysteine (R08769, EC 2.1.1.222). Catalysed by 2-polyprenyl-6-hydroxyphenyl methylase / 3-demethylubiquinone-9 3-methyltransferase: ubiG (INQ41_05225).
(6) 2-Polyprenyl-6-methoxyphenol => 2-Methoxy-6-all-trans-polyprenyl-1,4-benzoquinol. 2-Polyprenyl-6-methoxyphenol + Oxygen <=> 2-Methoxy-6-all-trans-polyprenyl-1,4-benzoquinol + H2O (R12658, EC 1.14.13.-). Catalysed by 2-octaprenyl-6-methoxyphenol hydroxylase: ubiH (INQ41_10645).
(7) 2-Methoxy-6-all-trans-polyprenyl-1,4-benzoquinol => 5-Methoxy-2-methyl-3-(all-trans-polyprenyl)benzene-1,4-diol. S-Adenosyl-L-methionine + 2-Methoxy-6-all-trans-polyprenyl-1,4-benzoquinol <=> S-Adenosyl-L-homocysteine + 5-Methoxy-2-methyl-3-(all-trans-polyprenyl)benzene-1,4-diol (R09737, EC 2.1.1.201). Catalysed by demethylmenaquinone methyltransferase / 2-methoxy-6-polyprenyl-1,4-benzoquinol methylase: ubiE (INQ41_12100).
(8) 5-Methoxy-2-methyl-3-(all-trans-polyprenyl)benzene-1,4-diol => 3-Demethylubiquinol. 5-Methoxy-2-methyl-3-(all-trans-polyprenyl)benzene-1,4-diol + Reduced acceptor + Oxygen <=> 3-Demethylubiquinol + Acceptor + H2O (R12067, EC 1.14.99.60). Catalysed by 3-demethoxyubiquinol 3-hydroxylase: INQ41_10640; 3-demethoxyubiquinol 3-hydroxylase: coq7 (INQ41_11195).
(9) 3-Demethylubiquinol => Ubiquinol. S-Adenosyl-L-methionine + 3-Demethylubiquinol <=> S-Adenosyl-L-homocysteine + Ubiquinol (R12657, EC 2.1.1.64). Catalysed by 2-polyprenyl-6-hydroxyphenyl methylase / 3-demethylubiquinone-9 3-methyltransferase: ubiG.

[Further reactions]
- 1,4-Dihydroxy-2-naphthoyl-CoA => 1,4-Dihydroxy-2-naphthoate. 1,4-Dihydroxy-2-naphthoyl-CoA + H2O <=> 1,4-Dihydroxy-2-naphthoate + CoA (R07262, EC 3.1.2.28). Catalysed by 1,4-dihydroxy-2-naphthoyl-CoA hydrolase: INQ41_00370.
- Demethylmenaquinol => Menaquinol. Demethylmenaquinol + S-Adenosyl-L-methionine <=> Menaquinol + S-Adenosyl-L-homocysteine (R09736, EC 2.1.1.163). Catalysed by demethylmenaquinone methyltransferase / 2-methoxy-6-polyprenyl-1,4-benzoquinol methylase: ubiE.
- Phylloquinone => Phylloquinol. Phylloquinone + NADH + H+ <=> Phylloquinol + NAD+ (R03816, EC 1.6.5.2). Catalysed by NAD(P)H dehydrogenase (quinone): wrbA (INQ41_02330).
- Links 2-Polyprenyl-3-methyl-6-methoxy-1,4-benzoquinone and 2-Polyprenyl-3-methyl-5-hydroxy-6-methoxy-1,4-benzoquinone. 2-Polyprenyl-3-methyl-6-methoxy-1,4-benzoquinone + Reduced acceptor + Oxygen <=> 2-Polyprenyl-3-methyl-5-hydroxy-6-methoxy-1,4-benzoquinone + Acceptor + H2O (R08775, EC 1.14.13.-). Catalysed by 3-demethoxyubiquinol 3-hydroxylase: INQ41_10640; 3-demethoxyubiquinol 3-hydroxylase: coq7.
- Menaquinone => Menaquinol. Menaquinone + H+ + NADH <=> Menaquinol + NAD+ (R02964, EC 1.6.5.2). Catalysed by NAD(P)H dehydrogenase (quinone): wrbA.
- 3-(4-Hydroxyphenyl)pyruvate => Homogentisate. 3-(4-Hydroxyphenyl)pyruvate + Oxygen <=> Homogentisate + CO2 (R02521, EC 1.13.11.27). Catalysed by 4-hydroxyphenylpyruvate dioxygenase: hppD (INQ41_01640).
- 2-Polyprenyl-6-methoxyphenol + Oxygen <=> 2-Polyprenyl-6-methoxy-1,4-benzoquinone + H2O (R08773, EC 1.14.13.-). Catalysed by 2-octaprenyl-6-methoxyphenol hydroxylase: ubiH.
- 2-Polyprenyl-6-methoxy-1,4-benzoquinone + S-Adenosyl-L-methionine <=> 2-Polyprenyl-3-methyl-6-methoxy-1,4-benzoquinone + S-Adenosyl-L-homocysteine (R08774). Catalysed by demethylmenaquinone methyltransferase / 2-methoxy-6-polyprenyl-1,4-benzoquinol methylase: ubiE.
